One subsystem of KBase model GCF_001686985.1, a genome-scale metabolic model of Mesorhizobium amorphae CCNWGS0123: 3 reactions and 5 genes.
The model file names no subsystems; reactions are grouped by the subsystem or pathway that their identifiers have in BiGG, VMH, KEGG or MetaCyc, so a group may be only a fragment of its pathway.

reaction | equation | compartment | EC | gene rule | PMID
Sedoheptulose 1,7-bisphosphate D-glyceraldehyde-3-phosphate-lyase | Sedoheptulose 1,7-bisphosphate ⇌ Glycerone-phosphate + D-Erythrose4-phosphate | cytosol | 4.1.2.-, 4.1.2.13 | A6B35_RS10985 or A6B35_RS01460 | -
D-Fructose 6-phosphate:D-glyceraldehyde-3-phosphate glycolaldehyde transferase | D-fructose-6-phosphate + Glyceraldehyde3-phosphate ⇌ D-Xylulose5-phosphate + D-Erythrose4-phosphate | cytosol | 2.2.1.1 | A6B35_RS01440 or A6B35_RS32855 | -
D-fructose-6-phosphate D-erythrose-4-phosphate-lyase (adding phosphate; acetyl-phosphate-forming) | Phosphate + D-fructose-6-phosphate → H2O + Acetylphosphate + D-Erythrose4-phosphate | cytosol | 4.1.2.22 | A6B35_RS08325 | -

Subsystem: Carbon fixation in photosynthetic organisms